Myo-inositol biosynthesis in Ganoderma sinense ZZ0214-1

Class: Polyol metabolism. Proteins placed by automatic annotation (unreviewed entries).

Sub-pathway: myo-inositol from D-glucose 6-phosphate
Step 1 of 2: inositol-3-phosphate synthase (EC 5.5.1.4). Genes: GSI_04388 (A0A2G8SJ10)
  D-glucose 6-phosphate = 1D-myo-inositol 3-phosphate [RHEA:10716]
Step 2 of 2: inositol-phosphate phosphatase (EC 3.1.3.25). Genes: GSI_05762 (A0A2G8SBC6)
  a myo-inositol phosphate + H2O = myo-inositol + phosphate [RHEA:24056]
